Mismatch repair - Ruania suaedae
KEGG pathway rsua03430
Organism: Ruania suaedae (Prokaryotes > Bacteria > Actinomycetota > Ruania)
Projected from a reference pathway through KEGG orthologs, so not all of it need apply to this organism.
Class: Genetic Information Processing > Replication and repair

Genes:
pcrA (LQF12_04480): DNA helicase PcrA [K03657; EC 5.6.2.4]
LQF12_04910: ATP-dependent helicase [K03657; EC 5.6.2.4]
LQF12_04935: ATP-dependent DNA helicase UvrD2 [K03657; EC 5.6.2.4]
xseA (LQF12_12510): exodeoxyribonuclease VII large subunit [K03601; EC 3.1.11.6]
LQF12_12515: exodeoxyribonuclease VII small subunit [K03602; EC 3.1.11.6]
LQF12_16240: single-stranded DNA-binding protein [K03111]
LQF12_05540: single-stranded DNA-binding protein [K03111]
dnaE (LQF12_06600): DNA polymerase III subunit alpha [K02337; EC 2.7.7.7]
dnaN (LQF12_00010): DNA polymerase III subunit beta [K02338; EC 2.7.7.7]
LQF12_01825: DNA polymerase III subunit gamma and tau [K02343; EC 2.7.7.7]
holA (LQF12_09520): DNA polymerase III subunit delta [K02340; EC 2.7.7.7]
LQF12_02055: DNA polymerase III subunit delta' [K02341; EC 2.7.7.7]
LQF12_12670: DNA polymerase III subunit epsilon [K02342; EC 2.7.7.7]
LQF12_08850: DEDD exonuclease domain-containing protein [K02342; EC 2.7.7.7]
ligA (LQF12_11270): NAD-dependent DNA ligase LigA [K01972; EC 6.5.1.2]
